FAD biosynthesis in Lautropia mirabilis ATCC 51599

Class: Cofactor biosynthesis. Proteins placed by automatic annotation (unreviewed entries).

Sub-pathway: FAD from FMN
Step 1 of 1: FAD synthase (EC 2.7.7.2); riboflavin kinase (EC 2.7.1.26). Genes: ribF (HMPREF0551_0360, E7RTU1)
  FMN + ATP + H(+) = FAD + diphosphate [RHEA:17237]
  riboflavin + ATP = FMN + ADP + H(+) [RHEA:14357]
